EMBL GEMs Loktanella salsilacus DSM 16199: Pentose phosphate pathway
Organism: Loktanella salsilacus DSM 16199
13 reactions and 11 genes.
The model file names no subsystems; reactions are grouped by the subsystem or pathway that their identifiers have in BiGG, VMH, KEGG or MetaCyc, so a group may be only a fragment of its pathway.

reaction | equation | compartment | EC | gene rule | PMID
FBA3: Sedoheptulose 1,7-bisphosphate D-glyceraldehyde-3-phosphate-lyase | Sedoheptulose 1,7-bisphosphate ⇌ Dihydroxyacetone phosphate + D-Erythrose 4-phosphate | cytosol | 4.1.2.13 | KBW81_RS07420 or WP_090187587.1 | -
TALA: Transaldolase | Glyceraldehyde 3-phosphate + Sedoheptulose 7-phosphate ⇌ D-Erythrose 4-phosphate + D-Fructose 6-phosphate | cytosol | 2.2.1.2 | fsa | -
TKT2: Transketolase | D-Erythrose 4-phosphate + D-Xylulose 5-phosphate ⇌ D-Fructose 6-phosphate + Glyceraldehyde 3-phosphate | cytosol | 2.2.1.1 | WP_090183986.1 | -
TKT1: Transketolase | Alpha-D-Ribose 5-phosphate + D-Xylulose 5-phosphate ⇌ Glyceraldehyde 3-phosphate + Sedoheptulose 7-phosphate | cytosol | 2.2.1.1 | WP_090183986.1 | -
G6PDH2r: Glucose 6-phosphate dehydrogenase | D-Glucose 6-phosphate + NADP+ ⇌ 6-phospho-D-glucono-1,5-lactone + H+ + NADPH | cytosol | 1.1.1.49 | WP_090184817.1 | -
PGL: 6-phosphogluconolactonase | 6-phospho-D-glucono-1,5-lactone + H2O → 6-Phospho-D-gluconate + H+ | cytosol | 3.1.1.31 | pgl | -
EDD: 6-phosphogluconate dehydratase | 6-Phospho-D-gluconate → 2-Dehydro-3-deoxy-D-gluconate 6-phosphate + H2O | cytosol | 4.2.1.12 | WP_090187630.1 | -
EDA: 2-dehydro-3-deoxy-phosphogluconate aldolase | 2-Dehydro-3-deoxy-D-gluconate 6-phosphate → Glyceraldehyde 3-phosphate + Pyruvate | cytosol | 4.1.2.55 | WP_090187628.1 | -
GND: Phosphogluconate dehydrogenase | 6-Phospho-D-gluconate + NADP+ → CO2 + NADPH + D-Ribulose 5-phosphate | cytosol | 1.1.1.44 | WP_090191189.1 | -
RPE: Ribulose 5-phosphate 3-epimerase | D-Ribulose 5-phosphate ⇌ D-Xylulose 5-phosphate | cytosol | 5.1.3.1 | rpe | -
RPI: Ribose-5-phosphate isomerase | Alpha-D-Ribose 5-phosphate ⇌ D-Ribulose 5-phosphate | cytosol | 5.3.1.6 | rpiA | -
G6PI: Glucose 6 phosphate isomerase | D-Glucose 6-phosphate ⇌ Beta D glucose 6 phosphate | cytosol | 5.3.1.9 | - | -
G6PBDH: Beta-D-Glucose-6-phosphate NADP+ 1-oxoreductase | NADP+ + Beta D glucose 6 phosphate → 6-phospho-D-glucono-1,5-lactone + H+ + NADPH | cytosol | 1.1.1.49 | WP_090184817.1 | -

Genes: WP_090187628.1, WP_090187630.1, KBW81_RS07420, WP_090187587.1, WP_090184817.1, WP_090191189.1, pgl, rpe, rpiA, fsa, WP_090183986.1